One subsystem of Flavobacterium_frigidarium_S25_bc21_testmultiplegenomes (TheMEMOLab/SalmonMicrobialGenomeAtlas_SMGA), a genome-scale metabolic model of Flavobacterium frigidarium: 5 reactions and 6 genes.
The model file names no subsystems; reactions are grouped by the subsystem or pathway that their identifiers have in BiGG, VMH, KEGG or MetaCyc, so a group may be only a fragment of its pathway.

- NADP+ + L-Malate => Pyruvate + CO2 + NADPH in the cytosol. S Malate NADP plus oxidoreductaseoxaloacetate decarboxylating (EC 1.1.1.40), encoded by Flavobacterium_frigidarium_S25_bc21__testmultiplegenomes.RAST.CDS.2146.
- NAD+ + D-Lactate <=> H+ + Pyruvate + NADH in the cytosol. Lactate NAD plus oxidoreductase (EC 1.1.1.28), encoded by Flavobacterium_frigidarium_S25_bc21__testmultiplegenomes.RAST.CDS.995.
- H+ + FAD + L-Malate <=> Oxaloacetate + FADH2 in the cytosol. S Malate acceptor oxidoreductase (EC 1.1.5.4), encoded by Flavobacterium_frigidarium_S25_bc21__testmultiplegenomes.RAST.CDS.2750.
- H+ + Phosphate + Oxaloacetate <=> H2O + CO2 + Phosphoenolpyruvate in the cytosol. phosphate oxaloacetate carboxy lyase adding phosphatephosphoenolpyruvate forming (EC 4.1.1.31), encoded by Flavobacterium_frigidarium_S25_bc21__testmultiplegenomes.RAST.CDS.3313.
- H2O + NAD+ + L-Lactaldehyde <=> 2 H+ + NADH + L-Lactate in the cytosol. S lactaldehyde NAD plus oxidoreductase (EC 1.2.1.-, 1.2.1.21, 1.2.1.22), encoded by Flavobacterium_frigidarium_S25_bc21__testmultiplegenomes.RAST.CDS.1795 or Flavobacterium_frigidarium_S25_bc21__testmultiplegenomes.RAST.CDS.254.

Subsystem: Pyruvate metabolism